Ubiquinone and other terpenoid-quinone biosynthesis - Leptotrichia trevisanii
KEGG pathway lte00130
Organism: Leptotrichia trevisanii (Prokaryotes > Bacteria > Fusobacteriota > Leptotrichia)
The steps and any description are KEGG's general ones. This genome's genes are matched to them by orthology.
Only part of this genome's gene assignments is listed here.
Class: Metabolism > Metabolism of cofactors and vitamins

[Reactions]
* Phylloquinone => Phylloquinol. Phylloquinone + NADH + H+ <=> Phylloquinol + NAD+ (R03816, EC 1.6.5.2). Catalysed by NAD(P)H dehydrogenase (quinone): JMUB4039_1855.
* Menaquinone => Menaquinol. Menaquinone + H+ + NADH <=> Menaquinol + NAD+ (R02964, EC 1.6.5.2). Catalysed by NAD(P)H dehydrogenase (quinone): JMUB4039_1855.
